N-Glycan biosynthesis in Komagataella pastoris (genes given as their S. cerevisiae orthologs)
Subsystem of ecModel_batch (Yeast-Species-GEMs, ec_Komagataella_pastoris_GEM), a genome-scale metabolic model of Komagataella pastoris (genes given as their S. cerevisiae orthologs). It holds 3 reactions and 3 genes.

reaction | equation | compartment | EC | gene rule | PMID
r_0228No1: beta-1,4 mannosyltransferase (No1) | GDP-alpha-D-mannose + N,N'-diacetylchitobiosyldiphosphodolichol + 1.7147e-08 prot_P16661 -> beta-D-mannosyldiacetylchitobiosyldiphosphodolichol + GDP | cytoplasm | - | ALG1 | -
r_0360No1: dolichol kinase (No1) | CTP + dolichol + 1.3889e-05 prot_P20048 -> CDP + dolichyl phosphate + H+ | cytoplasm | - | SEC59 | -
r_0361No1: dolichyl-phosphate D-mannosyltransferase (No1) | dolichyl phosphate [cytoplasm] + GDP-alpha-D-mannose [cytoplasm] + 3.9179e-06 prot_P14020 [cytoplasm] -> dolichyl D-mannosyl phosphate [endoplasmic reticulum] + GDP [cytoplasm] | several | - | DPM1 | -